EMBL GEMs Azotobacter vinelandii CA: TCA cycle
Organism: Azotobacter vinelandii CA
3 reactions and 3 genes.
The model file names no subsystems; reactions are grouped by the subsystem or pathway that their identifiers have in BiGG, VMH, KEGG or MetaCyc, so a group may be only a fragment of its pathway.

1. Pyruvate carboxylase, EC 6.4.1.1
   ATP + Bicarbonate + Pyruvate => ADP + H+ + Oxaloacetate + Phosphate  (cytosol)
   Genes: ACZ5DL_RS22580 [WP_012698894_1]

2. Pyruvate dehydrogenase (dihydrolipoamide dehydrogenase) reversible, EC 1.8.1.4
   NAD+ + Dihydrolipoamide => H+ + NADH + Lipoamide  (cytosol)
   Genes: lpdA [WP_012701528_1]

3. Oxoglutarate dehydrogenase (lipoamide), EC 1.2.4.2
   2-Oxoglutarate + H+ + Lipoamide <=> CO2 + S Succinyldihydrolipoamide  (cytosol)
   Genes: ACZ5DL_RS09735 [WP_012701530_1]

Genes: ACZ5DL_RS09735, ACZ5DL_RS22580, lpdA